Photosynthesis > CAM/C4 photosynthesis > phosphoenolpyruvate (PEP) carboxylase activity > PEP carboxylase (PPC)
Marchantia polymorpha, MapMan bin assignment (MapMan store resource 538)

Identifier: 1.4.1.1
Parent bin: Photosynthesis > CAM/C4 photosynthesis > phosphoenolpyruvate (PEP) carboxylase activity

Genes assigned to this bin (3):
- mapoly0014s0093
- mapoly0030s0078
- mapoly0033s0016
